GMP biosynthesis in Ixodes ricinus

Class: Purine metabolism. Proteins placed by automatic annotation (unreviewed entries).

Other members. Genes: V5I554
